# Plant hormone signal transduction - Camelina sativa (false flax) (part 1 of 3)
KEGG pathway csat04075
Organism: Camelina sativa (false flax) (Eukaryotes > Plants > Eudicots > Mustard family)
Genes are placed on KEGG's reference pathway by orthology. The organism may not use every step.
Class: Environmental Information Processing > Signal transduction

[Interactions and regulation (reference wiring, genes placed by orthology)]
- Indole-3-acetate is linked to 104699584 [TIR1] group (104699584 [TIR1], 104788631 [TIR1], 104771794 [AFB2_3], 104790320 [AFB2_3], 104755559 [AFB2_3], 104739939 [AFB2_3], 104779899 [AFB2_3], 104710491 [AFB2_3], 104714990 [GRH1], 104737477 [GRH1]) and the complex of 104787635 [TMK] group (104787635 [TMK], 104778892 [TMK], 104789943 [TMK], 104733219 [TMK], 104779508 [TMK], 104788775 [TMK], 104707111 [TMK], 104710112 [TMK], 104743543 [TMK], 104733050 [TMK], 104788337 [TMK], 104728851 [TMK], 104766296 [TMK], 104746889 [TMK], 104773371 [TMK], 104701208 [TMK], 104750395 [TMK], 104753636 [TMK], 104763424 [TMK]) + ABP1/104707787 [ABP]/104737463 [ABP] (relation type not given).
- 104699584 [TIR1] group inhibits IAA6 group (IAA6, IAA28, PAP2, 104768938 [IAA], 104710481 [IAA], 104765384 [IAA], 104765490 [IAA], 104760587 [IAA], 104761863 [IAA], 104762358 [IAA], 104762747 [IAA], 104765602 [IAA], 104782364 [IAA], 104771065 [IAA], 104773836 [IAA], 104786243 [IAA], 104788524 [IAA], 104764104 [IAA], 104758515 [IAA], 104766210 [IAA], 104781417 [IAA], 104714342 [IAA], 104717333 [IAA], 104742786 [IAA], 104738977 [IAA], 104761657 [IAA], 104713710 [IAA], 104780337 [IAA], 104784606 [IAA], 104789882 [IAA], 104721605 [IAA], 104723746 [IAA], 104723748 [IAA], 104730047 [IAA], 104746103 [IAA], 104740192 [IAA], 104751905 [IAA], 104745982 [IAA], 104746778 [IAA], 104746779 [IAA], 104703936 [IAA], 104749108 [IAA], 104778118 [IAA], 104725089 [IAA], 104740249 [IAA], 104703404 [IAA], 104744131 [IAA], 104716957 [IAA], 104722012 [IAA], 104752484 [IAA], 104718977 [IAA], 104718979 [IAA], 104732189 [IAA], 104745860 [IAA], 104755814 [IAA], 104702803 [IAA], 104706906 [IAA], 104778215 [IAA], 104783286 [IAA], 104749541 [IAA], 104717289 [IAA], 104793680 [IAA], 104730429 [IAA], 104730473 [IAA], 104754535 [IAA], 104754556 [IAA], 104754557 [IAA], 104788038 [IAA], 104700119 [IAA], 104742705 [IAA], 104755876 [IAA], 104699666 [IAA], 104738922 [IAA], 104738941 [IAA], 104738943 [IAA], 104774986 [IAA], 104779419 [IAA], 104744583 [IAA], 104727223 [IAA], 104699487 [IAA], 104732187 [IAA]) by ubiquitination.
- IAA6 group dissociates from 104706424 [ARF] group (104706424 [ARF], 104770454 [ARF], 104736146 [ARF], 104786167 [ARF], 104776101 [ARF], 104749467 [ARF], 104787179 [ARF], 104700045 [ARF], 104700772 [ARF], 104740682 [ARF], 104722606 [ARF], 104704461 [ARF], 104756330 [ARF], 104717887 [ARF], 104731066 [ARF], 104750142 [ARF], 104757783 [ARF], 104749146 [ARF], 104743784 [ARF], 104788487 [ARF], 104793630 [ARF], 104699699 [ARF], 104756528 [ARF], 104751681 [ARF], 104786880 [ARF], 104730315 [ARF], 104724069 [ARF], 104762153 [ARF], 104762323 [ARF], 104783231 [ARF], 104700695 [ARF], 104702568 [ARF], 104713460 [ARF], 104717194 [ARF], 104719333 [ARF], 104721852 [ARF], 104726635 [ARF], 104732603 [ARF], 104737879 [ARF], 104739391 [ARF], 104743633 [ARF], 104750063 [ARF], 104776036 [ARF], 104777060 [ARF], 104784659 [ARF], 104756263 [ARF], 104757377 [ARF]).
- 104706424 [ARF] group induces expression of IAA6 group, 104764959 [GH3] group (104764959 [GH3], 104761147 [GH3], 104763454 [GH3], 104766696 [GH3], 104738477 [GH3], 104793765 [GH3], 104777344 [GH3], 104758168 [GH3], 104758169 [GH3], 104759375 [GH3], 104757691 [GH3], 104707741 [GH3], 104709113 [GH3], 104774246 [GH3], 104722205 [GH3], 104725971 [GH3], 104730662 [GH3], 104769548 [GH3], 104769554 [GH3], 104769555 [GH3], 104713759 [GH3], 104729429 [GH3], 104721025 [GH3], 104764946 [GH3], 104726219 [GH3], 104741420 [GH3], 104728799 [GH3], 104776863 [GH3], 104739257 [GH3], 104757151 [GH3], 104705580 [GH3], 104705587 [GH3], 104741922 [GH3], 104742392 [GH3], 104779223 [GH3], 104777790 [GH3], 104720367 [GH3], 104716388 [GH3], 104717511 [GH3], 104747347 [GH3], 104705585 [GH3], 104730728 [GH3], 104735330 [GH3], 104735337 [GH3], 104735338 [GH3], 104735339 [GH3], 104784525 [GH3], 104715330 [GH3], 104793290 [GH3], 104728075 [GH3], 104702850 [GH3], 104751953 [GH3]) and SAUR27 group (SAUR27, SAUR28, 109125840 [SAUR], 109128429 [SAUR], 109128430 [SAUR], 109131432 [SAUR], 104782123 [SAUR], 104784000 [SAUR], 109125450 [SAUR], 109129187 [SAUR], 104765051 [SAUR], 104761057 [SAUR], 104761380 [SAUR], 104716164 [SAUR], 104720794 [SAUR], 104736809 [SAUR], 104744482 [SAUR], 104764015 [SAUR], 104764016 [SAUR], 104770129 [SAUR], 104790729 [SAUR], 104790820 [SAUR], 104792392 [SAUR], 109125841 [SAUR], 109125843 [SAUR], 109126984 [SAUR], 109128123 [SAUR], 109128302 [SAUR], 109128442 [SAUR], 109131430 [SAUR], 109131524 [SAUR], 109132137 [SAUR], 109132138 [SAUR], 104764011 [SAUR], 104764017 [SAUR], 104777059 [SAUR], 104776097 [SAUR], 104776100 [SAUR], 109125845 [SAUR], 109127178 [SAUR], 104793478 [SAUR], 109128510 [SAUR], 109129712 [SAUR], 104770126 [SAUR], 104770127 [SAUR], 104770131 [SAUR], 109131056 [SAUR], 104707971 [SAUR], 104713209 [SAUR], 104713210 [SAUR], 104717063 [SAUR], 104716166 [SAUR], 109126955 [SAUR], 109126963 [SAUR], 109127516 [SAUR], 104730167 [SAUR], 104743408 [SAUR], 109131450 [SAUR], 109131453 [SAUR], 109131454 [SAUR], 104756327 [SAUR], 104756329 [SAUR], 104751431 [SAUR], 104751432 [SAUR], 104783073 [SAUR], 104716516 [SAUR], 104729737 [SAUR], 104737249 [SAUR], 109127009 [SAUR], 109127592 [SAUR], 104722783 [SAUR], 104725349 [SAUR], 104715927 [SAUR], 104721316 [SAUR], 104702304 [SAUR], 104702305 [SAUR], 104706427 [SAUR], 104728772 [SAUR], 104731245 [SAUR], 104740679 [SAUR], 104745503 [SAUR], 104703258 [SAUR], 104706104 [SAUR], 104706106 [SAUR], 104706110 [SAUR], 104715542 [SAUR], 104721976 [SAUR], 104737653 [SAUR], 104790657 [SAUR], 104788348 [SAUR], 109125677 [SAUR], 109128301 [SAUR], 104735857 [SAUR], 104754025 [SAUR], 104769313 [SAUR], 104759249 [SAUR], 104736952 [SAUR], 104749128 [SAUR], 104715980 [SAUR], 104773634 [SAUR], 104775692 [SAUR], 104729186 [SAUR], 104729188 [SAUR], 104729189 [SAUR], 104750106 [SAUR], 104711885 [SAUR], 109128324 [SAUR], 104718053 [SAUR], 104720796 [SAUR], 104770457 [SAUR], 104721706 [SAUR], 104729568 [SAUR], 104736151 [SAUR], 104709568 [SAUR], 104784811 [SAUR], 104727571 [SAUR], 104735859 [SAUR], 104744480 [SAUR], 104721163 [SAUR], 104788497 [SAUR], 104706109 [SAUR], 109125842 [SAUR], 109125844 [SAUR], 104705365 [SAUR], 104707531 [SAUR], 104712802 [SAUR], 104725880 [SAUR], 109126264 [SAUR], 104743342 [SAUR], 109131433 [SAUR], 109131434 [SAUR], 104699068 [SAUR], 104699830 [SAUR], 104717582 [SAUR], 104751776 [SAUR], 104790628 [SAUR], 104702959 [SAUR], 104721313 [SAUR], 104747452 [SAUR], 104764683 [SAUR], 104784640 [SAUR], 104710848 [SAUR], 104780223 [SAUR], 104785816 [SAUR], 104792485 [SAUR], 104762949 [SAUR], 104700741 [SAUR], 104729738 [SAUR], 104735111 [SAUR], 109127194 [SAUR], 109128142 [SAUR], 109131394 [SAUR], 109126931 [SAUR], 104782034 [SAUR], 104785913 [SAUR], 109128323 [SAUR], 104721311 [SAUR], 104746039 [SAUR], 104747633 [SAUR], 104727414 [SAUR], 104719981 [SAUR], 104733141 [SAUR], 104716656 [SAUR], 104742773 [SAUR], 104758593 [SAUR], 104778191 [SAUR], 104716657 [SAUR], 104749262 [SAUR], 104721315 [SAUR], 104702666 [SAUR], 104702960 [SAUR], 104713565 [SAUR], 104716654 [SAUR], 104752081 [SAUR], 104775366 [SAUR], 104783253 [SAUR], 104786919 [SAUR], 104792179 [SAUR], 104793647 [SAUR], 104745163 [SAUR], 104757128 [SAUR], 104775476 [SAUR]).
- 104787635 [TMK] group activates 104766604 [PMA1] group (104766604 [PMA1], 104759264 [PMA1], 104775834 [PMA1], 104767114 [PMA1], 104788306 [PMA1], 104773264 [PMA1], 104752091 [PMA1], 104790616 [PMA1], 104700987 [PMA1], 104699874 [PMA1], 104726868 [PMA1], 104740354 [PMA1], 104762401 [PMA1], 104761813 [PMA1], 104726289 [PMA1], 104710831 [PMA1], 104748631 [PMA1], 104715991 [PMA1], 104717180 [PMA1], 104752455 [PMA1], 104734188 [PMA1], 104713899 [PMA1], 104733205 [PMA1], 104703369 [PMA1], 104721839 [PMA1], 104749300 [PMA1], 104740417 [PMA1]), IAA6 group and 104766012 [MKK4_5] group (104766012 [MKK4_5], 104786276 [MKK4_5], 104758478 [MKK4_5], 104778075 [MKK4_5], 104746546 [MKK4_5], 104742680 [MKK4_5]) by phosphorylation.
- 104787635 [TMK] group inhibits TAR2 group (TAR2, 104778836 [TAA1], 104743484 [TAA1], 104750895 [TAA1], 104712605 [TAA1], 104720137 [TAA1], 104759380 [TAA1], 104730979 [TAA1], 104701697 [TAA1]) and 104764891 [PP2C] group (104764891 [PP2C], 104761178 [PP2C], 104761779 [PP2C], 104762018 [PP2C], 104765442 [PP2C], 104772497 [PP2C], 104759270 [PP2C], 104758150 [PP2C], 104733945 [PP2C], 104712884 [PP2C], 104751126 [PP2C], 104701961 [PP2C], 104742366 [PP2C], 104726520 [PP2C], 104726254 [PP2C], 104736390 [PP2C], 104739312 [PP2C], 104725682 [PP2C], 104749944 [PP2C], 104722349 [PP2C], 104717646 [PP2C], 104745341 [PP2C], 104786747 [PP2C], 104775871 [PP2C], 104756087 [PP2C], 104730804 [PP2C], 104700566 [PP2C], 104726489 [PP2C]) by phosphorylation.
- 104766012 [MKK4_5] group activates 104780387 [MPK3] group (104780387 [MPK3], 104790806 [MPK3], 104711019 [MPK3], 104793316 [MPK6], 104784960 [MPK6], 104749362 [MPK6], 104788233 [MPK6], 104704201 [MPK6], 104782914 [MPK6]) by phosphorylation.
- Zeatin/N6-(Delta2-Isopentenyl)-adenine/Dihydrozeatin is linked to 104774020 [AHK2_3_4] group (104774020 [AHK2_3_4], 104776780 [AHK2_3_4], 104710113 [AHK2_3_4], 104789945 [AHK2_3_4], 104732553 [AHK2_3_4], 104741341 [AHK2_3_4], 104757054 [AHK2_3_4], 104720481 [AHK2_3_4], 104724013 [AHK2_3_4]) (relation type not given).
- 104774020 [AHK2_3_4] group activates 104765475 [AHP] group (104765475 [AHP], 104760724 [AHP], 104766047 [AHP], 104781263 [AHP], 104780176 [AHP], 104710784 [AHP], 104732918 [AHP], 104790570 [AHP], 104714371 [AHP], 104786555 [AHP], 104719585 [AHP], 104754059 [AHP], 104738837 [AHP], 104754465 [AHP], 104703436 [AHP], 104724287 [AHP], 104745968 [AHP], 104746578 [AHP], 104738056 [AHP]) by phosphorylation.
- 104765475 [AHP] group activates APRR4 group (APRR4, 104789939 [ARR-B], 104779498 [ARR-B], 104716996 [ARR-B], 104753176 [ARR-B], 104701377 [ARR-B], 104703047 [ARR-B], 104713979 [ARR-B], 104718774 [ARR-B], 104723525 [ARR-B], 104732025 [ARR-B], 104746021 [ARR-B], 104750574 [ARR-B], 104752152 [ARR-B], 104765529 [ARR-B], 104781695 [ARR-B], 104787785 [ARR-B], 104743979 [ARR-B], 104701438 [ARR-B], 104768925 [ARR-B], 104761910 [ARR-B], 104726375 [ARR-B], 104735128 [ARR-B], 104721642 [ARR-B], 104730084 [ARR-B]) by phosphorylation.
- APRR4 group induces expression of ARR7 group (ARR7, RR5, 104785256 [ARR-A], 104762428 [ARR-A], 104768894 [ARR-A], 104776020 [ARR-A], 104782554 [ARR-A], 104791019 [ARR-A], 104702219 [ARR-A], 104782617 [ARR-A], 104785331 [ARR-A], 104792935 [ARR-A], 104740534 [ARR-A], 104726895 [ARR-A], 104793040 [ARR-A], 104784112 [ARR-A], 104781606 [ARR-A], 104739659 [ARR-A], 104787158 [ARR-A], 104740604 [ARR-A], 109124710 [ARR-A], 104711286 [ARR-A], 104712300 [ARR-A], 104791995 [ARR-A], 104713127 [ARR-A], 104755261 [ARR-A], 104712368 [ARR-A], 104700756 [ARR-A], 104751358 [ARR-A]).
- Gibberellin A1/Gibberellin A4 is linked to 104764151 [GID1] group (104764151 [GID1], 104788634 [GID1], 104771230 [GID1], 104744641 [GID1], 104749013 [GID1], 104709475 [GID1], 104708692 [GID1], 104736781 [GID1], 104699580 [GID1]) (relation type not given).
- 104764151 [GID1] group activates 104787659 [DELLA] group (104787659 [DELLA], 104770056 [DELLA], 109131449 [DELLA], 104779468 [DELLA], 104706045 [DELLA], 104710082 [DELLA], 104740179 [DELLA], 104786990 [DELLA], 104789916 [DELLA], 104735790 [DELLA], 104744437 [DELLA], 104755802 [DELLA], 104773707 [DELLA], 104750416 [DELLA], 104701227 [DELLA]).
- 104787659 [DELLA] group dissociates from 104785058 [PIF] group (104785058 [PIF], 104782811 [PIF], 104793231 [PIF], 104781817 [PIF], 104788144 [PIF], 104792183 [PIF], 104767826 [PIF3], 104755147 [PIF3], 104739545 [PIF3]).
- 104722574 [GID2]/104731037 [GID2]/104717863 [GID2] inhibits 104787659 [DELLA] group by ubiquitination.
- Abscisate is linked to 104792891 [PYL] group (104792891 [PYL], 104759099 [PYL], 104763421 [PYL], 104792631 [PYL], 104768739 [PYL], 104772871 [PYL], 104782270 [PYL], 104782510 [PYL], 109129666 [PYL], 104760221 [PYL], 104760317 [PYL], 104715828 [PYL], 104734544 [PYL], 104724694 [PYL], 104714069 [PYL], 104703129 [PYL], 104738658 [PYL], 104707986 [PYL], 104785375 [PYL], 104730575 [PYL], 104731714 [PYL], 104731715 [PYL], 104749220 [PYL], 104724812 [PYL], 104728279 [PYL], 104712679 [PYL], 104752237 [PYL], 104717432 [PYL], 104737666 [PYL], 104725832 [PYL], 104754282 [PYL], 104771828 [PYL], 104788471 [PYL], 104785630 [PYL], 104722120 [PYL], 104699721 [PYL], 104771936 [PYL], 104718545 [PYL], 104718452 [PYL], 104723296 [PYL], 104731766 [PYL]) (relation type not given).
- 104792891 [PYL] group inhibits 104764891 [PP2C] group.
- 104764891 [PP2C] group inhibits 104762508 [SNRK2] group (104762508 [SNRK2], 104762874 [SNRK2], 104769079 [SNRK2], 104729340 [SNRK2], 104720932 [SNRK2], 104713744 [SNRK2], 104734896 [SNRK2], 104752761 [SNRK2], 104702617 [SNRK2], 104714421 [SNRK2], 104769602 [SNRK2], 104751726 [SNRK2], 104745257 [SNRK2], 104713509 [SNRK2], 104721415 [SNRK2], 104780875 [SNRK2], 104791272 [SNRK2], 104711592 [SNRK2], 104726992 [SNRK2], 104729843 [SNRK2], 104755324 [SNRK2], 104727340 [SNRK2], 104739728 [SNRK2], 104703683 [SNRK2], 104741656 [SNRK2], 104716756 [SNRK2], 104702833 [SNRK2], 104708220 [SNRK2], 104751938 [SNRK2]) by dephosphorylation.
- 104762508 [SNRK2] group activates 104757994 [ABF] group (104757994 [ABF], 104758304 [ABF], 104785286 [ABF], 104760540 [ABF], 104761492 [ABF], 104763173 [ABF], 109124833 [ABF], 104782596 [ABF], 104742219 [ABF], 104780297 [ABF], 104710907 [ABF], 104725049 [ABF], 104771565 [ABF], 104777620 [ABF], 104742506 [ABF], 104781579 [ABF], 104790698 [ABF], 104793016 [ABF], 104733151 [ABF], 104721407 [ABF], 104765793 [ABF], 104782042 [ABF], 104785906 [ABF], 104791972 [ABF], 104746314 [ABF], 104792400 [ABF], 104725184 [ABF], 104754520 [ABF], 104716749 [ABF], 104738907 [ABF], 104712342 [ABF], 104775086 [ABF], 104777893 [ABF], 104771432 [ABF], 104747608 [ABF], 104729597 [ABF], 104699826 [ABF], 104721180 [ABF], 104716530 [ABF]).
- Ethylene is linked to 104785302 [ETR] group (104785302 [ETR], 104761932 [ETR], 104764084 [ETR], 104766218 [ETR], 104782580 [ETR], 104788122 [ETR], 104738949 [ETR], 104774308 [ETR], 104793000 [ETR], 104746796 [ETR], 104750412 [ETR], 104754564 [ETR], 104702135 [ETR], 104789612 [ETR], 104701225 [ETR], 104744562 [ETR]) (relation type not given).
- 104785302 [ETR] group activates 104768558 [CTR1] group (104768558 [CTR1], 104772069 [CTR1], 104734397 [CTR1], 104708749 [CTR1]).
- 104768558 [CTR1] group indirectly inhibits 104766012 [MKK4_5] group.
- 104766012 [MKK4_5] group activates 104793316 [MPK6] group (104793316 [MPK6], 104784960 [MPK6], 104749362 [MPK6], 104788233 [MPK6], 104704201 [MPK6], 104782914 [MPK6]) by phosphorylation.
- 104793316 [MPK6] group indirectly activates 104708811 [EIN2]/104734345 [EIN2]/104768496 [EIN2].
- 104708811 [EIN2]/104734345 [EIN2]/104768496 [EIN2] activates 104762676 [EIN3] group (104762676 [EIN3], 104770497 [EIN3], 104765965 [EIN3], 104785730 [EIN3], 104703521 [EIN3], 104712991 [EIN3], 104727158 [EIN3], 104769210 [EIN3], 104752604 [EIN3], 104787027 [EIN3], 104708094 [EIN3], 104746492 [EIN3], 104706464 [EIN3], 104702076 [EIN3], 104735019 [EIN3], 104736192 [EIN3], 104751229 [EIN3]).
- 104762676 [EIN3] group activates 104763930 [ERF1] group (104763930 [ERF1], 104763940 [ERF1], 104766232 [ERF1], 104788184 [ERF1], 104746810 [ERF1], 104786496 [ERF1], 104724642 [ERF2], 104760165 [ERF2], 104772011 [ERF2]).
- 104771013 [EBF1_2] group (104771013 [EBF1_2], 104714012 [EBF1_2], 109131204 [EBF1_2], 104736554 [EBF1_2], 104752181 [EBF1_2], 104706858 [EBF1_2], 104703075 [EBF1_2]) inhibits 104762676 [EIN3] group by ubiquitination.
- Brassinolide is linked to 104716222 [BRI1] group (104716222 [BRI1], 104780852 [BRI1], 104711559 [BRI1], 104791249 [BRI1], 104729255 [BRI1], 104720861 [BRI1]) (relation type not given).
- The complex of 104716222 [BRI1] group + 104766644 [BAK1] group (104766644 [BAK1], 104729916 [BAK1], 104721475 [BAK1], 104716817 [BAK1]) activates 104748760 [BSK] group (104748760 [BSK], 104768117 [BSK], 104758397 [BSK], 104760244 [BSK], 104708343 [BSK], 104708514 [BSK], 104747515 [BSK], 104754332 [BSK], 104718525 [BSK], 104768132 [BSK], 104792075 [BSK], 104771916 [BSK], 104758601 [BSK], 104778015 [BSK], 104708353 [BSK], 104709076 [BSK], 104748802 [BSK], 104714706 [BSK], 104731745 [BSK], 104716610 [BSK], 104729686 [BSK], 104738616 [BSK], 104724722 [BSK], 104712178 [BSK], 104748759 [BSK], 104753024 [BSK], 104703974 [BSK], 104708193 [BSK], 104721262 [BSK], 104747522 [BSK], 104753697 [BSK], 104789717 [BSK], 104748786 [BSK]) by phosphorylation.
- The complex of 104716222 [BRI1] group + 104766644 [BAK1] group dissociates from 104771406 [BKI1]/104760689 [BKI1]/104725207 [BKI1].
- (-)-Jasmonoyl-L-isoleucine is linked to 104782455 [COI-1]/104792835 [COI-1]/104785430 [COI-1] (relation type not given).
- 104782455 [COI-1]/104792835 [COI-1]/104785430 [COI-1] inhibits 104765632 [JAZ] group (104765632 [JAZ], 104758155 [JAZ], 104776033 [JAZ], 104702226 [JAZ], 104756259 [JAZ], 104750909 [JAZ], 104782707 [JAZ], 104712623 [JAZ], 104701928 [JAZ], 104712851 [JAZ], 104706439 [JAZ], 104740432 [JAZ], 104782717 [JAZ], 104701715 [JAZ], 104705569 [JAZ], 104742369 [JAZ], 104746136 [JAZ], 104735319 [JAZ], 104740615 [JAZ], 104770470 [JAZ], 104772241 [JAZ], 104736165 [JAZ], 104775847 [JAZ], 104713134 [JAZ], 104751094 [JAZ], 104756069 [JAZ], 104751365 [JAZ]) by ubiquitination.
- 104765632 [JAZ] group dissociates from 104757634 [MYC2] group (104757634 [MYC2], 104788990 [MYC2], 104784189 [MYC2], 104771934 [MYC2], 104771945 [MYC2], 104699245 [MYC2], 104741882 [MYC2], 104724689 [MYC2], 104724698 [MYC2]).
- 104731705 [ASK6_7_9] group (104731705 [ASK6_7_9], 104773908 [ASK6_7_9], 104700374 [ASK6_7_9], 104723188 [ASK6_7_9], 104749777 [ASK6_7_9], 104739190 [ASK6_7_9], 104754795 [ASK6_7_9], 104764247 [ASK6_7_9], 104786531 [ASK6_7_9]) inhibits 104776050 [BZR1_2] group (104776050 [BZR1_2], 104702245 [BZR1_2], 104756278 [BZR1_2], 104774352 [BZR1_2], 104740632 [BZR1_2], 104780898 [BZR1_2], 104711615 [BZR1_2], 104753849 [BZR1_2], 104713151 [BZR1_2], 104699050 [BZR1_2], 104716458 [BZR1_2], 104751378 [BZR1_2]) by phosphorylation.
- 104776050 [BZR1_2] group induces expression of 104726310 [TCH4]/104734571 [TCH4]/104761840 [TCH4] and CYCD3 group (CYCD3, 104762830 [CYCD3], 104744869 [CYCD3], 104780833 [CYCD3], 104711543 [CYCD3], 104729817 [CYCD3], 104721389 [CYCD3], 104791238 [CYCD3], 104727303 [CYCD3]).
- Salicylate is linked to 104760425 [NPR1] group (104760425 [NPR1], 104785247 [NPR1], 104723072 [NPR1], 104782625 [NPR1], 104717639 [NPR1], 109130720 [NPR1], 104712382 [NPR1], 104718343 [NPR1], 104722347 [NPR1], 104771708 [NPR1], 104781617 [NPR1], 104792004 [NPR1], 104724911 [NPR1], 104731590 [NPR1], 104753097 [NPR1], 104730800 [NPR1], 104704061 [NPR1], 104714789 [NPR1]) (relation type not given).
- 104760425 [NPR1] group activates 104764990 [TGA] group (104764990 [TGA], 104762691 [TGA], 104766512 [TGA], 104768888 [TGA], 104768895 [TGA], 104768900 [TGA], 104742762 [TGA], 104745442 [TGA], 104756553 [TGA], 104751687 [TGA], 104776326 [TGA], 104727172 [TGA], 104769200 [TGA], 104776398 [TGA], 104740906 [TGA], 104755012 [TGA], 104708106 [TGA], 104787913 [TGA], 104708407 [TGA], 104708408 [TGA], 104708419 [TGA], 104735008 [TGA], 104734696 [TGA], 104734708 [TGA], 104739419 [TGA], 104713465 [TGA], 104701497 [TGA], 104750682 [TGA], 104702575 [TGA]).
- 104764990 [TGA] group induces expression of 104702346 [PR1] group (104702346 [PR1], 104702356 [PR1], 104766671 [PR1], 104766672 [PR1], 104766674 [PR1], 104767652 [PR1], 104766844 [PR1], 104784577 [PR1], 104716777 [PR1], 104716779 [PR1], 104793006 [PR1], 104793015 [PR1], 104742541 [PR1], 104742543 [PR1], 104757399 [PR1], 104757402 [PR1], 104729874 [PR1], 104729875 [PR1], 104729876 [PR1], 104721440 [PR1], 104721441 [PR1], 104721443 [PR1], 104747318 [PR1], 104747321 [PR1], 104747322 [PR1], 104748338 [PR1], 104777931 [PR1], 104777933 [PR1], 104747941 [PR1], 104747944 [PR1], 104747942 [PR1]).
- PSK1 group (PSK1, PSK4, 104751925 [PSK], 104744373 [PSK], 109126796 [PSK], 104762776 [PSK], 104740009 [PSK], 104729395 [PSK], 104790720 [PSK], 104702821 [PSK], 104710937 [PSK], 104727250 [PSK], 104734396 [PSK], 104780323 [PSK], 104768555 [PSK], 104713730 [PSK], 104711501 [PSK], 104720990 [PSK], 104780802 [PSK]) activates the complex of 104710143 [PSKR1] group (104710143 [PSKR1], 104779566 [PSKR1], 104790006 [PSKR1], 104761413 [PSKR2], 104725907 [PSKR2], 104728956 [PSKR2]) + 104766644 [BAK1] group + 104785277 [CALM] group (104785277 [CALM], 104785280 [CALM], 104785282 [CALM], 104785284 [CALM], 104790540 [CALM], 104760929 [CALM], 104787562 [CALM], 104780134 [CALM], 109132069 [CALM], 104780249 [CALM], 104782599 [CALM], 104703518 [CALM], 104775227 [CALM], 104710868 [CALM], 104719448 [CALM], 104775487 [CALM], 104781574 [CALM], 104790655 [CALM], 104787031 [CALM], 104724138 [CALM], 104725445 [CALM], 104706471 [CALM], 104791969 [CALM], 109129557 [CALM], 104770507 [CALM], 104723889 [CALM], 104750422 [CALM], 104732668 [CALM], 104701235 [CALM], 104699377 [CALM], 104736198 [CALM], 104712339 [CALM], 104775071 [CALM], 104710741 [CALM]).
- 104710143 [PSKR1] group activates 104767096 [CPK] group (104767096 [CPK], 104786469 [CPK], 104764780 [CPK], 104762952 [CPK], 104782341 [CPK], 104767035 [CPK], 104781023 [CPK], 104706274 [CPK], 104792705 [CPK], 109127885 [CPK], 104753357 [CPK], 104757867 [CPK], 104758376 [CPK], 104785206 [CPK], 104791431 [CPK], 104771165 [CPK], 104777480 [CPK], 104706657 [CPK], 104721249 [CPK], 104785735 [CPK], 104734492 [CPK], 104707614 [CPK], 104707617 [CPK], 104707618 [CPK], 104756233 [CPK], 104711731 [CPK], 104717939 [CPK], 104770295 [CPK], 104770307 [CPK], 104770721 [CPK], 104736003 [CPK], 104736011 [CPK], 104705488 [CPK], 104705521 [CPK], 104782667 [CPK], 104785368 [CPK], 104716598 [CPK], 104713265 [CPK], 104729135 [CPK], 104702355 [CPK], 104735232 [CPK], 104736375 [CPK], 104782003 [CPK], 104746101 [CPK], 104708631 [CPK], 104720739 [CPK], 104721938 [CPK], 104747539 [CPK], 104751495 [CPK], 104793090 [CPK], 104791187 [CPK], 104747621 [CPK], 104722847 [CPK], 104737316 [CPK], 104737318 [CPK], 104737322 [CPK], 104745245 [CPK], 104712428 [CPK], 104736955 [CPK], 104746446 [CPK], 109124394 [CPK], 104727419 [CPK], 104731329 [CPK], 104735269 [CPK], 104747915 [CPK], 104729578 [CPK], 104785943 [CPK], 104740586 [CPK], 104742070 [CPK], 104742602 [CPK], 104768682 [CPK], 104716685 [CPK], 104714524 [CPK], 104785559 [CPK], 104781660 [CPK], 104722647 [CPK], 104716106 [CPK], 104721169 [CPK], 104754116 [CPK], 104779284 [CPK], 104769456 [CPK], 104702201 [CPK], 104713114 [CPK], 104700314 [CPK], 104706259 [CPK], 104716725 [CPK], 104718124 [CPK], 104699258 [CPK], 104699691 [CPK], 104707244 [CPK], 104729673 [CPK], 104769491 [CPK], 104751342 [CPK], 104703795 [CPK], 104791274 [CPK], 104793022 [CPK], 104791966 [CPK], 104784057 [CPK], 104742484 [CPK], 104793648 [CPK], 104706757 [CPK], 104711445 [CPK], 104784639 [CPK], 104780878 [CPK], 104781572 [CPK], 104736466 [CPK], 104746296 [CPK], 104758262 [CPK], 104765774 [CPK], 104770842 [CPK], 104777871 [CPK], 104782602 [CPK], 104783254 [CPK], 104785274 [CPK], 104711599 [CPK], 104791162 [CPK], 104780756 [CPK], 104712336 [CPK]).
- 104710143 [PSKR1] group activates 104717160 [CNGC17]/104730280 [CNGC17]/104721819 [CNGC17] via 3',5'-Cyclic GMP.
- 104767096 [CPK] group activates 104765627 [glnA] group (104765627 [glnA], 104769941 [glnA], 104787644 [glnA], 104742363 [glnA], 104705262 [glnA], 104782653 [glnA], 104746132 [glnA], 104777764 [glnA], 104701213 [glnA], 104705948 [glnA], 104724000 [glnA], 104735690 [glnA], 104724121 [glnA], 104719269 [glnA], 104750402 [glnA], 104719378 [glnA], 104732538 [glnA], 104732539 [glnA], 104732648 [glnA]) by phosphorylation.
- 104717160 [CNGC17]/104730280 [CNGC17]/104721819 [CNGC17] is linked to Potassium cation (relation type not given).
- 104717160 [CNGC17]/104730280 [CNGC17]/104721819 [CNGC17] activates 104785277 [CALM] group via Calcium cation.
- 104785277 [CALM] group activates 104760565 [YUCCA] group (104760565 [YUCCA], 104761814 [YUCCA], 104771046 [YUCCA], 104778559 [YUCCA], 104786252 [YUCCA], 104759333 [YUCCA], 104758187 [YUCCA], 104700128 [YUCCA], 104717321 [YUCCA], 104730018 [YUCCA], 104735146 [YUCCA], 104738984 [YUCCA], 104771539 [YUCCA], 104778809 [YUCCA], 104721575 [YUCCA], 104725065 [YUCCA], 104732463 [YUCCA], 104736590 [YUCCA], 104719136 [YUCCA], 104786573 [YUCCA], 104716924 [YUCCA], 104721998 [YUCCA], 104769354 [YUCCA], 104706887 [YUCCA], 104723876 [YUCCA], 104742424 [YUCCA], 104730458 [YUCCA], 104754546 [YUCCA], 104754599 [YUCCA], 104705397 [YUCCA], 104777806 [YUCCA], 104743435 [YUCCA], 104738933 [YUCCA]).
- The complex of 104710143 [PSKR1] group + 104766644 [BAK1] group binds 104766604 [PMA1] group.
- 104766604 [PMA1] group is linked to H+ (relation type not given).

[Genes]
- 104782246: auxin transporter protein 1-like [K13946]
- 104782465: auxin transporter-like protein 1 [K13946]
- 104792608: auxin transporter protein 1 [K13946]
- 104792848: auxin transporter-like protein 1 [K13946]
- 104785664: auxin transporter protein 1 isoform X1 [K13946]
- 104751663: auxin transporter-like protein 3 [K13946]
- 104702651: LOW QUALITY PROTEIN: auxin transporter-like protein 2 [K13946]
- 104708968: auxin transporter-like protein 1 [K13946]
- 104751761: auxin transporter-like protein 2 isoform X1 [K13946]
- 104785418: auxin transporter-like protein 2 isoform X1 [K13946]
- 104713548: auxin transporter-like protein 2 [K13946]
- 104734181: auxin transporter-like protein 1 [K13946]
- 104768342: auxin transporter-like protein 1 [K13946]
- 104713441: auxin transporter-like protein 3 [K13946]
- 104702551: auxin transporter-like protein 3 isoform X2 [K13946]
- 104768938: auxin-responsive protein IAA31-like [K14484]
- IAA6 (104758620): auxin-responsive protein IAA6 [K14484]
- 104710481: auxin-responsive protein IAA13-like isoform X1 [K14484]
- 104765384: auxin-responsive protein IAA19 [K14484]
- 104765490: auxin-responsive protein IAA26-like [K14484]
- 104760587: auxin-responsive protein IAA4 [K14484]
- 104761863: auxin-responsive protein IAA17-like [K14484]
- 104762358: auxin-responsive protein IAA12 [K14484]
- 104762747: auxin-responsive protein IAA9 [K14484]
- 104765602: auxin-responsive protein IAA31-like [K14484]
- 104782364: auxin-responsive protein IAA31 [K14484]
- 104771065: auxin-responsive protein IAA28-like [K14484]
- 104773836: auxin-responsive protein IAA34-like isoform X1 [K14484]
- 104786243: auxin-responsive protein IAA13-like isoform X1 [K14484]
- 104788524: auxin-responsive protein IAA30 [K14484]
- 104764104: auxin-responsive protein IAA16 [K14484]
- 104758515: auxin-responsive protein IAA18 [K14484]
- 104766210: auxin-responsive protein IAA7-like [K14484]
- 104781417: auxin-responsive protein IAA26-like [K14484]
- 104714342: auxin-responsive protein IAA15-like isoform X1 [K14484]
- 104717333: auxin-responsive protein IAA11-like [K14484]
- 104742786: auxin-responsive protein IAA6-like [K14484]
- 104738977: auxin-responsive protein IAA12 [K14484]
- 104761657: auxin-responsive protein IAA10-like [K14484]
- 104713710: auxin-responsive protein IAA8 [K14484]
- 104780337: auxin-responsive protein IAA19-like [K14484]
- 104784606: auxin-responsive protein IAA20-like [K14484]
- 104789882: auxin-responsive protein IAA32-like isoform X1 [K14484]
- 104721605: auxin-responsive protein IAA29-like isoform X1 [K14484]
- 104723746: auxin-responsive protein IAA1-like [K14484]
- 104723748: auxin-responsive protein IAA14 [K14484]
- 104730047: auxin-responsive protein IAA29-like isoform X1 [K14484]
- IAA28 (104736613): auxin-responsive protein IAA28 [K14484]
- 104746103: auxin-responsive protein IAA31-like [K14484]
- PAP2 (104721966): auxin-responsive protein IAA27-like [K14484]
- 104740192: auxin-responsive protein IAA34-like isoform X1 [K14484]
- 104751905: auxin-responsive protein IAA8 [K14484]
- 104745982: auxin-responsive protein IAA26 [K14484]
- 104746778: auxin-responsive protein IAA2 isoform X2 [K14484]
- 104746779: auxin-responsive protein IAA7-like [K14484]
- 104703936: auxin-responsive protein IAA16 [K14484]
- 104749108: auxin-responsive protein IAA30-like [K14484]
- 104778118: auxin-responsive protein IAA18-like [K14484]
- 104725089: auxin-responsive protein IAA4-like [K14484]
- 104740249: auxin-responsive protein IAA5 [K14484]
- 104703404: auxin-responsive protein IAA15-like isoform X1 [K14484]
- 104744131: auxin-responsive protein IAA9-like isoform X1 [K14484]
- 104716957: auxin-responsive protein IAA29-like isoform X1 [K14484]
- 104722012: auxin-responsive protein IAA11-like [K14484]
- 104752484: auxin-responsive protein IAA15-like isoform X1 [K14484]
- 104718977: auxin-responsive protein IAA1 [K14484]
- 104718979: auxin-responsive protein IAA14 [K14484]
- 104732189: auxin-responsive protein IAA14-like [K14484]
- 104745860: auxin-responsive protein IAA19 [K14484]
- 104755814: auxin-responsive protein IAA34-like [K14484]
- 104702803: auxin-responsive protein IAA8-like [K14484]
- 104706906: auxin-responsive protein IAA28-like isoform X1 [K14484]
- 104778215: auxin-responsive protein IAA6 [K14484]
- 104783286: auxin-responsive protein IAA20 [K14484]
- 104749541: auxin-responsive protein IAA13 isoform X1 [K14484]
- 104717289: auxin-responsive protein IAA27 [K14484]
- 104793680: auxin-responsive protein IAA20-like [K14484]
- 104730429: auxin-responsive protein IAA27 [K14484]
- 104730473: auxin-responsive protein IAA11 [K14484]
- 104754535: auxin-responsive protein IAA10-like [K14484]
- 104754556: auxin-responsive protein IAA3 [K14484]
- 104754557: auxin-responsive protein IAA17-like [K14484]
- 104788038: auxin-responsive protein IAA7 [K14484]
- 104700119: auxin-responsive protein IAA13-like isoform X1 [K14484]
- 104742705: auxin-responsive protein IAA18-like [K14484]
- 104755876: auxin-responsive protein IAA5-like isoform X1 [K14484]
- 104699666: auxin-responsive protein IAA30-like [K14484]
- 104738922: auxin-responsive protein IAA10-like isoform X1 [K14484]
- 104738941: LOW QUALITY PROTEIN: auxin-responsive protein IAA3 [K14484]
- 104738943: auxin-responsive protein IAA17 [K14484]
- 104774986: auxin-responsive protein IAA4-like [K14484]
- 104779419: auxin-responsive protein IAA32-like isoform X1 [K14484]
- 104744583: auxin-responsive protein IAA16-like [K14484]
- 104727223: LOW QUALITY PROTEIN: auxin-responsive protein IAA9-like [K14484]
- 104699487: auxin-responsive protein IAA20-like [K14484]
- 104732187: auxin-responsive protein IAA1-like [K14484]
- 104699584: protein TRANSPORT INHIBITOR RESPONSE 1 isoform X1 [K14485]
- 104788631: protein TRANSPORT INHIBITOR RESPONSE 1 [K14485]
- 104771794: protein AUXIN SIGNALING F-BOX 3 [K27740]
- 104790320: protein AUXIN SIGNALING F-BOX 2-like [K27740]
- 104755559: protein AUXIN SIGNALING F-BOX 3 [K27740]
- 104739939: protein AUXIN SIGNALING F-BOX 3-like [K27740]
- 104779899: protein AUXIN SIGNALING F-BOX 2 [K27740]
- 104710491: protein AUXIN SIGNALING F-BOX 2 [K27740]
- 104714990: GRR1-like protein 1 [K27741]
- 104737477: GRR1-like protein 1 [K27741]
- 104706424: auxin response factor 7 isoform X1 [K14486]
- 104770454: auxin response factor 7-like isoform X1 [K14486]
- 104736146: auxin response factor 7-like isoform X1 [K14486]
- 104786167: auxin response factor 3 [K14486]
- 104776101: auxin response factor 5-like [K14486]
- 104749467: auxin response factor 3 [K14486]
- 104787179: auxin response factor 1 isoform X1 [K14486]
- 104700045: auxin response factor 3 [K14486]
- 104700772: auxin response factor 1 isoform X1 [K14486]
- 104740682: auxin response factor 5-like [K14486]
- 104722606: auxin response factor 9-like isoform X1 [K14486]
- 104704461: auxin response factor 1-like [K14486]
- 104756330: auxin response factor 5 [K14486]
- 104717887: auxin response factor 9 isoform X1 [K14486]
- 104731066: auxin response factor 9 isoform X1 [K14486]
- 104750142: auxin response factor 1 isoform X1 [K14486]
- 104757783: putative auxin response factor 14 isoform X1 [K14486]
- 104749146: auxin response factor 18-like isoform X2 [K14486]
- 104743784: putative auxin response factor 14 isoform X1 [K14486]
- 104788487: auxin response factor 18 [K14486]
- 104793630: auxin response factor 11-like isoform X1 [K14486]
- 104699699: auxin response factor 18-like [K14486]
- 104756528: putative auxin response factor 14 isoform X1 [K14486]
- 104751681: auxin response factor 17-like [K14486]
- 104786880: auxin response factor 10 isoform X1 [K14486]
- 104730315: auxin response factor 16 [K14486]
- 104724069: auxin response factor 8 isoform X2 [K14486]
- 104762153: auxin response factor 4 isoform X1 [K14486]
- 104762323: auxin response factor 2 [K14486]
- 104783231: auxin response factor 11 [K14486]
- 104700695: auxin response factor 10-like [K14486]
- 104702568: auxin response factor 17-like [K14486]
- 104713460: auxin response factor 17-like [K14486]
- 104717194: auxin response factor 16-like [K14486]
- 104719333: auxin response factor 8 [K14486]
- 104721852: auxin response factor 16 [K14486]
- 104726635: auxin response factor 4-like [K14486]
- 104732603: auxin response factor 8 isoform X1 [K14486]
- 104737879: auxin response factor 4-like isoform X1 [K14486]
- 104739391: auxin response factor 2 isoform X1 [K14486]
- 104743633: auxin response factor 6-like [K14486]
- 104750063: auxin response factor 10-like [K14486]
- 104776036: auxin response factor 19-like isoform X1 [K14486]
- 104777060: auxin response factor 6-like isoform X1 [K14486]
- 104784659: auxin response factor 11-like [K14486]
- 104756263: auxin response factor 19 [K14486]
- 104757377: auxin response factor 6 isoform X1 [K14486]
- 104764959: 4-substituted benzoates-glutamate ligase GH3.12-like isoform X1 [K14487]
- 104761147: 4-substituted benzoates-glutamate ligase GH3.12-like [K14487]
- 104763454: indole-3-acetic acid-amido synthetase GH3.6-like [K14487]
- 104766696: probable indole-3-acetic acid-amido synthetase GH3.1 [K14487]
- 104738477: jasmonic acid-amido synthetase JAR1-like [K14487]
- 104793765: putative indole-3-acetic acid-amido synthetase GH3.9 [K14487]
- 104777344: 4-substituted benzoates-glutamate ligase GH3.12-like isoform X1 [K14487]
- 104758168: 4-substituted benzoates-glutamate ligase GH3.12-like [K14487]
- 104758169: 4-substituted benzoates-glutamate ligase GH3.12-like [K14487]
- 104759375: 4-substituted benzoates-glutamate ligase GH3.12 [K14487]
- 104757691: 4-substituted benzoates-glutamate ligase GH3.12-like isoform X1 [K14487]
